Carbon fixation in photosynthetic organisms - Microcoleus vaginatus
KEGG pathway mvag00710
Organism: Microcoleus vaginatus (Prokaryotes > Bacteria > Cyanobacteriota > Microcoleus)
Genes are placed on KEGG's reference pathway by orthology. The organism may not use every step.
Class: Metabolism > Energy metabolism

## Reductive pentose phosphate cycle (Calvin cycle) (module M00165, complete in this genome)
1) CO2 + D-Ribulose 1,5-bisphosphate => 3-Phospho-D-glycerate. D-Ribulose 1,5-bisphosphate + CO2 + H2O <=> 2 3-Phospho-D-glycerate (R00024, EC 4.1.1.39). Catalysed by ribulose-bisphosphate carboxylase large chain: D0A34_25535; ribulose-bisphosphate carboxylase small chain: D0A34_25545.
2) 3-Phospho-D-glycerate => 3-Phospho-D-glyceroyl phosphate. ATP + 3-Phospho-D-glycerate <=> ADP + 3-Phospho-D-glyceroyl phosphate (R01512, EC 2.7.2.3). Catalysed by phosphoglycerate kinase: pgk (D0A34_03455).
3) 3-Phospho-D-glyceroyl phosphate => D-Glyceraldehyde 3-phosphate. D-Glyceraldehyde 3-phosphate + Orthophosphate + NAD+ <=> 3-Phospho-D-glyceroyl phosphate + NADH + H+ (R01061, EC 1.2.1.12, 1.2.1.59). Catalysed by glyceraldehyde 3-phosphate dehydrogenase (phosphorylating): gap (D0A34_22600); glyceraldehyde-3-phosphate dehydrogenase (NAD(P)+) (phosphorylating): D0A34_01280. Alternatively: D-Glyceraldehyde 3-phosphate + Orthophosphate + NADP+ <=> 3-Phospho-D-glyceroyl phosphate + NADPH + H+ (R01063, EC 1.2.1.59). Catalysed by glyceraldehyde-3-phosphate dehydrogenase (NAD(P)+) (phosphorylating): D0A34_01280.
4) D-Glyceraldehyde 3-phosphate <=> Glycerone phosphate (R01015, EC 5.3.1.1). Catalysed by triosephosphate isomerase (TIM): D0A34_09115.
5) D-Glyceraldehyde 3-phosphate + Glycerone phosphate => D-Fructose 1,6-bisphosphate. D-Fructose 1,6-bisphosphate <=> Glycerone phosphate + D-Glyceraldehyde 3-phosphate (R01068, EC 4.1.2.13). Catalysed by fructose-bisphosphate aldolase, class II: fba (D0A34_03695); fructose-bisphosphate aldolase, class I: D0A34_14300.
6) D-Fructose 1,6-bisphosphate => D-Fructose 6-phosphate. D-Fructose 1,6-bisphosphate + H2O <=> D-Fructose 6-phosphate + Orthophosphate (R00762, EC 3.1.3.11). Catalysed by fructose-1,6-bisphosphatase I: D0A34_17530; fructose-1,6-bisphosphatase II / sedoheptulose-1,7-bisphosphatase: glpX (D0A34_13185).
7) D-Fructose 6-phosphate + D-Glyceraldehyde 3-phosphate <=> D-Erythrose 4-phosphate + D-Xylulose 5-phosphate (R01067, EC 2.2.1.1). Catalysed by transketolase: tkt (D0A34_22740).
8) D-Erythrose 4-phosphate + Glycerone phosphate => Sedoheptulose 1,7-bisphosphate. Sedoheptulose 1,7-bisphosphate <=> Glycerone phosphate + D-Erythrose 4-phosphate (R01829, EC 4.1.2.13). Catalysed by fructose-bisphosphate aldolase, class II: fba; fructose-bisphosphate aldolase, class I: D0A34_14300.
9) From the product of step 7: D-Erythrose 4-phosphate + D-Fructose 6-phosphate => Sedoheptulose 7-phosphate + D-Glyceraldehyde 3-phosphate. Sedoheptulose 7-phosphate + D-Glyceraldehyde 3-phosphate <=> D-Erythrose 4-phosphate + D-Fructose 6-phosphate (R08575, EC 2.2.1.2). Catalysed by transaldolase: D0A34_24340, tal (D0A34_17535).
10) From the product of step 8: Sedoheptulose 1,7-bisphosphate => Sedoheptulose 7-phosphate. Sedoheptulose 1,7-bisphosphate + H2O <=> Sedoheptulose 7-phosphate + Orthophosphate (R01845, EC 3.1.3.11, 3.1.3.37). Catalysed by fructose-1,6-bisphosphatase II / sedoheptulose-1,7-bisphosphatase: glpX.
11) Sedoheptulose 7-phosphate + D-Glyceraldehyde 3-phosphate <=> D-Ribose 5-phosphate + D-Xylulose 5-phosphate (R01641, EC 2.2.1.1). Catalysed by transketolase: tkt.
12) D-Ribose 5-phosphate <=> D-Ribulose 5-phosphate (R01056, EC 5.3.1.6). Catalysed by ribose 5-phosphate isomerase A: rpiA (D0A34_06210).
13) From the product of step 11: D-Xylulose 5-phosphate => D-Ribulose 5-phosphate. D-Ribulose 5-phosphate <=> D-Xylulose 5-phosphate (R01529, EC 5.1.3.1). Catalysed by ribulose-phosphate 3-epimerase: D0A34_23035.
14) D-Ribulose 5-phosphate => D-Ribulose 1,5-bisphosphate. ATP + D-Ribulose 5-phosphate <=> ADP + D-Ribulose 1,5-bisphosphate (R01523, EC 2.7.1.19). Catalysed by phosphoribulokinase: D0A34_24490, D0A34_24705.

## CAM (Crassulacean acid metabolism), dark (module M00168, complete in this genome)
1) Phosphoenolpyruvate + CO2 => Oxaloacetate. Orthophosphate + Oxaloacetate <=> H2O + Phosphoenolpyruvate + CO2 (R00345, EC 4.1.1.31). Catalysed by phosphoenolpyruvate carboxylase: D0A34_21300.
2) Oxaloacetate => (S)-Malate. (S)-Malate + NAD+ <=> Oxaloacetate + NADH + H+ (R00342, EC 1.1.1.37). Catalysed by malate dehydrogenase: mdh (D0A34_11550).

## Modules complete in this genome
CAM (Crassulacean acid metabolism), dark (M00168)
Reductive pentose phosphate cycle (Calvin cycle) (M00165)
